MapMan bin: Protein homeostasis > ubiquitin-proteasome system > ubiquitin-fold protein conjugation > ubiquitin conjugation (ubiquitylation) > ubiquitin-fold protein (UBQ)
Species: Allium sativum
Database: MapMan bin assignment (PLAZA 5.0)
Identifier: 19.2.2.1.1
Parent bin: Protein homeostasis > ubiquitin-proteasome system > ubiquitin-fold protein conjugation > ubiquitin conjugation (ubiquitylation)

Genes assigned to this bin (1):
- Asa6G02373
